MapMan bin: Protein homeostasis > ubiquitin-proteasome system > ubiquitin-fold protein conjugation > ubiquitin conjugation (ubiquitylation) > ubiquitin-ligase E3 activities > U-Box E3 ligase activities
Species: Ceratophyllum demersum
Database: MapMan bin assignment (PLAZA 5.0)
Identifier: 19.2.2.1.4.2
Parent bin: Protein homeostasis > ubiquitin-proteasome system > ubiquitin-fold protein conjugation > ubiquitin conjugation (ubiquitylation) > ubiquitin-ligase E3 activities
Child terms with annotated genes: Protein homeostasis > ubiquitin-proteasome system > ubiquitin-fold protein conjugation > ubiquitin conjugation (ubiquitylation) > ubiquitin-ligase E3 activities > U-Box E3 ligase activities > group-II ligase (25); Protein homeostasis > ubiquitin-proteasome system > ubiquitin-fold protein conjugation > ubiquitin conjugation (ubiquitylation) > ubiquitin-ligase E3 activities > U-Box E3 ligase activities > group-III ligase (16); Protein homeostasis > ubiquitin-proteasome system > ubiquitin-fold protein conjugation > ubiquitin conjugation (ubiquitylation) > ubiquitin-ligase E3 activities > U-Box E3 ligase activities > bifunctional co-chaperone and E3 ubiquitin ligase (CHIP) (8)

Protein homeostasis > ubiquitin-proteasome system > ubiquitin-fold protein conjugation > ubiquitin conjugation (ubiquitylation) > ubiquitin-ligase E3 activities > U-Box E3 ligase activities > group-II ligase (25):
- CDE01G0134
- CDE01G0197
- CDE01G0383
- CDE02G0112
- CDE02G0949
- CDE02G3096
- CDE02G4036
- CDE03G0084
- CDE04G1286
- CDE04G1811
- CDE04G2607
- CDE04G2777
- CDE04G3470
- CDE05G1206
- CDE05G1350
- CDE05G1416
- CDE05G2178
- CDE06G0507
- CDE07G1236
- CDE07G1946
- CDE07G1951
- CDE08G0391
- CDE10G0830
- CDE11G0324
- CDE11G0523

Protein homeostasis > ubiquitin-proteasome system > ubiquitin-fold protein conjugation > ubiquitin conjugation (ubiquitylation) > ubiquitin-ligase E3 activities > U-Box E3 ligase activities > group-III ligase (16):
CDE08G1562, CDE06G1476, CDE02G1688, CDE06G2208, CDE12G0571, CDE08G1660, CDE04G1026, CDE01G0722, CDE06G1518, CDE06G2422, CDE04G3568, CDE02G0792, CDE11G1248, CDE08G0542, CDE05G1942, CDE12G0227

Protein homeostasis > ubiquitin-proteasome system > ubiquitin-fold protein conjugation > ubiquitin conjugation (ubiquitylation) > ubiquitin-ligase E3 activities > U-Box E3 ligase activities > bifunctional co-chaperone and E3 ubiquitin ligase (CHIP) (8):
- CDE02G4582
- CDE02G2083
- CDE07G0764
- CDE04G2706
- CDE08G0299
- CDE08G0461
- CDE02G2920
- CDE04G3536
